A KEGG organism pathway
Organism: Desulfobulbus oralis (Prokaryotes > Bacteria > Thermodesulfobacteriota > Desulfobulbus)
The steps and any description are KEGG's general ones. This genome's genes are matched to them by orthology.

Reactions:
3-Hydroxyanthranilate => Cinnavalininate. 2 3-Hydroxyanthranilate + 4 Oxygen <=> Cinnavalininate + 2 Superoxide + 2 Hydrogen peroxide + 2 H+ (R02670, EC 1.11.1.6). Catalysed by catalase: CAY53_09245.
Indole-3-acetaldehyde => Indole-3-acetate. Indole-3-acetaldehyde + NAD+ + H2O <=> Indole-3-acetate + NADH + H+ (R02678, EC 1.2.1.3). Catalysed by aldehyde dehydrogenase (NAD+): CAY53_05565.
2-Oxoadipate => Glutaryl-CoA. 2-Oxoadipate + CoA + NAD+ <=> Glutaryl-CoA + CO2 + NADH + H+ (R01933, EC 1.2.1.-). Catalysed by dihydrolipoyl dehydrogenase: CAY53_01540.
5-Hydroxyindoleacetaldehyde => 5-Hydroxyindoleacetate. 5-Hydroxyindoleacetaldehyde + NAD+ + H2O <=> 5-Hydroxyindoleacetate + H+ + NADH (R04903, EC 1.2.1.3). Catalysed by aldehyde dehydrogenase (NAD+): CAY53_05565.

The pathway described above: Tryptophan metabolism - Desulfobulbus oralis
KEGG pathway deo00380
Class: Metabolism > Amino acid metabolism
